KBase model GCF_000222305.1: genome-scale metabolic model of Borreliella bissettiae DN127

The model has 691 reactions, 687 metabolites and 260 genes. Metabolites by compartment: cytosol 623, extracellular space 64.
The model file names no subsystems; reactions are grouped by the subsystem or pathway that their identifiers have in BiGG, VMH, KEGG or MetaCyc, so a group may be only a fragment of its pathway.

Subsystems (reactions, genes):
- Reactions with no subsystem: 140, 122
- Exchange and demand reactions: 65, 0
- Transport: 34, 18
- Pyrimidine metabolism: 30, 15
- Purine metabolism: 28, 8
- Glycerophospholipid metabolism: 27, 5
- Transport, Inner Membrane: 21, 19
- Porphyrin and chlorophyll metabolism: 17, 2
- Lipopolysaccharide biosynthesis: 16, 0
- Pantothenate and CoA biosynthesis: 12, 5
- Ubiquinone and other terpenoid-quinone biosynthesis: 12, 0
- Glycolysis / Gluconeogenesis: 11, 9
- Terpenoid backbone biosynthesis: 10, 6
- Lipopolysaccharide Biosynthesis / Recycling: 10, 0
- Nicotinate and nicotinamide metabolism: 9, 5
- Amino sugar and nucleotide sugar metabolism: 9, 9
- Valine, leucine and isoleucine degradation: 9, 1
- Riboflavin metabolism: 9, 0
- Glycine, serine and threonine metabolism: 8, 1
- Alanine, aspartate and glutamate metabolism: 7, 1
- Phenylalanine, tyrosine and tryptophan biosynthesis: 7, 0
- Fatty acid elongation: 6, 1
- Arginine and proline metabolism: 6, 2
- Pentose phosphate pathway: 6, 5
- Propanoate metabolism: 6, 3
- Peptidoglycan biosynthesis: 5, 3
- Cysteine and methionine metabolism: 5, 4
- Vitamin B6 metabolism: 5, 2
- Oxidative Phosphorylation: 5, 3
- Inorganic Ion Transport and Metabolism: 5, 4
- Lysine biosynthesis: 5, 0
- Fatty acid biosynthesis: 5, 2
- Cofactor and Prosthetic Group Biosynthesis: 5, 1
- Folate biosynthesis: 5, 0
- Pentose and glucuronate interconversions: 4, 2
- Starch and sucrose metabolism: 4, 2
- One carbon pool by folate: 4, 1
- Pyruvate metabolism: 4, 2
- beta-Alanine metabolism: 4, 0
- Valine, leucine and isoleucine biosynthesis: 4, 0
- Nitrogen metabolism: 4, 0
- Streptomycin biosynthesis: 4, 0
- Histidine metabolism: 4, 0
- Fructose and mannose metabolism: 3, 3
- D-Glutamine and D-glutamate metabolism: 3, 3
- Glyoxylate and dicarboxylate metabolism: 3, 1
- Thiamine metabolism: 3, 0
- D-Arginine and D-ornithine metabolism: 3, 0
- Tryptophan metabolism: 3, 0
- Aminobenzoate degradation: 3, 0
- glycerol-3-phosphate to cytochrome bo oxidase electron transfer: 2, 1
- Taurine and hypotaurine metabolism: 2, 2
- Fatty Acid Degradation: 2, 1
- Carbon fixation in photosynthetic organisms: 2, 1
- Synthesis and degradation of ketone bodies: 2, 1
- Glutathione metabolism: 2, 2
- D-Alanine metabolism: 2, 1
- long-chain fatty acid activation: 2, 2
- Alternate Carbon Metabolism: 2, 1
- Citrate cycle (TCA cycle): 2, 0
- Lipid A-core biosynthesis (E. coli K-12): 2, 0
- Tyrosine metabolism: 2, 0
- Phenylalanine metabolism: 2, 0
- Ascorbate and aldarate metabolism: 2, 0
- Fatty Acid Metabolism: 2, 0
- superpathway of chorismate metabolism: 2, 0
- Benzoate degradation: 2, 0
- S-adenosyl-L-methionine cycle I: 1, 1
- Transport, Vacuolar: 1, 0
- glycerol degradation I: 1, 1
- Galactose metabolism: 1, 1
- superoxide radicals degradation: 1, 1
- Lysine degradation: 1, 0
- Methane metabolism: 1, 1
- rubber biosynthesis: 1, 1
- heterolactic fermentation: 1, 1
- Transport, extracellular: 1, 1
- Butanoate metabolism: 1, 2
- aerobic respiration I (cytochrome c): 1, 1
- Glycerolipid metabolism: 1, 1
- Channel-type facilitator: 1, 2
- Nucleotide Metabolism: 1, 1
- pentose phosphate pathway (oxidative branch) I: 1, 1
- Transport, periplasmatic: 1, 3
- Fatty acid activation: 1, 2
- Biosynthesis of vancomycin group antibiotics: 1, 0
- Nucleotides and nucleic acids: 1, 0
- L-lysine biosynthesis I: 1, 0
- superpathway of branched chain amino acid biosynthesis: 1, 0
- UTP and CTP dephosphorylation II: 1, 0
- Xylene degradation: 1, 0
- D-arabinose degradation II: 1, 0
- superpathway of phospholipid biosynthesis I (bacteria): 1, 0
- L-malate degradation I: 1, 0
- hydrogen oxidation II (aerobic, NAD): 1, 0
- Teichoic acid biosynthesis: 1, 0
- Membrane Lipid Metabolism: 1, 0
- Central Metabolism: 1, 0
- Nucleotide Salvage Pathway: 1, 0
- Threonine and Lysine Metabolism: 1, 0
- Sulfur metabolism: 1, 0
- L-proline biosynthesis II (from arginine): 1, 0
- Citric Acid Cycle: 1, 0
- Fatty acid synthesis: 1, 0
- Cell Envelope Biosynthesis: 1, 0
- Alanine and Aspartate Metabolism: 1, 0
- Valine, leucine, and isoleucine metabolism: 1, 0

Biomass reaction GramNegativeBiomass auto biomass: 35.5403 H2O + 40.1102 ATP + 0.00309647 NAD + 0.00309647 NADP + 0.00309647 CoA + 0.00309647 FAD + 0.00309647 Pyridoxal phosphate + 0.00309647 S-Adenosyl-L-methionine + 0.219088 L-Glutamate + 0.00309647 Heme + 0.00309647 Mn2+ + 0.50987 Glycine + 0.00309647 Zn2+ + 0.427934 L-Alanine + 0.135407 GTP + 0.285438 L-Lysine + 0.200831 L-Aspartate + 0.00309647 GSH + 0.00309647 Sulfate + 0.246697 L-Arginine + 0.0841036 CTP + 0.219088 L-Glutamine + 0.179456 L-Serine + 0.00309647 TPP + 0.00309647 Cu2+ + 0.127801 L-Methionine + 0.0908319 UTP + 0.00309647 Ca2+ + 0.0472019 L-Tryptophan + 0.154519 L-Phenylalanine + 0.120677 L-Tyrosine + 0.0761465 L-Cysteine + 0.00309647 Tetrahydrofolate + 0.00309647 Cl- + 0.375389 L-Leucine + 0.0229788 dATP + 0.00309647 Putrescine + 0.0792636 L-Histidine + 0.184355 L-Proline + 0.200831 L-Asparagine + 0.00309647 Co2+ + 0.352233 L-Valine + 0.211073 L-Threonine + 0.00309647 Calomide + 0.00309647 10-Formyltetrahydrofolate + 0.00309647 K+ + 0.00309647 Riboflavin + 0.00906973 dGTP + 0.00309647 Mg + 0.00309647 Spermidine + 0.241799 L-Isoleucine + 0.00309647 5-Methyltetrahydrofolate + 0.00906973 dCTP + 0.0229788 TTP + 0.00309647 Siroheme + 0.0250106 Bactoprenyl diphosphate + 0.00309647 Fe2+ + 0.00309647 fe3 + 0.00309647 ACP + 0.00309647 2-Demethylmenaquinone 8 + 0.0250106 core oligosaccharide lipid A + 0.00309647 Menaquinone 8 + 0.010648 phosphatidylethanolamine dioctadecanoyl + 0.010648 Phosphatidylglycerol dioctadecanoyl + 0.00309647 Ubiquinone-8 + 0.0250106 Peptidoglycan polymer (n subunits) + 0.010648 Diisoheptadecanoylphosphatidylethanolamine + 0.010648 Dianteisoheptadecanoylphosphatidylethanolamine + 0.010648 Diisoheptadecanoylphosphatidylglycerol + 0.010648 Dianteisoheptadecanoylphosphatidylglycerol + 0.010648 Stearoylcardiolipin (B. subtilis) + 0.010648 Isoheptadecanoylcardiolipin (B. subtilis) + 0.010648 Anteisoheptadecanoylcardiolipin (B. subtilis) + Protein biosynthesis + DNA replication + RNA transcription => 40 ADP + 39.9969 Phosphate + 0.484615 PPi + 40 H+ + 0.00309647 Dimethylbenzimidazole + 0.00309647 Cobinamide + Biomass + 0.00309647 apo-ACP + 0.0250106 Peptidoglycan polymer (n-1 subunits)